Solute transport > channels > AMT family
Fragaria vesca, MapMan bin assignment (PLAZA 5.0)

Identifier: 24.3.4
Parent bin: Solute transport > channels
Child terms with annotated genes: Solute transport > channels > AMT family > ammonium transporter (AMT1) (4); Solute transport > channels > AMT family > ammonium transporter (AMT2/3) (5)

Solute transport > channels > AMT family > ammonium transporter (AMT1) (4):
- FvH4_2g20250
- FvH4_3g38461
- FvH4_4g05160
- FvH4_6g01460

Solute transport > channels > AMT family > ammonium transporter (AMT2/3) (5):
- FvH4_1g10970
- FvH4_1g25720
- FvH4_2g29590
- FvH4_5g30820
- FvH4_6g11040
